A KEGG organism pathway
Organism: Mycolicibacterium wolinskyi str. Jessa 2025
Genes are placed on KEGG's reference pathway by orthology. The organism may not use every step.
Only part of this genome's gene assignments is listed here.

Reactions:
L-Tyrosine => L-Tyrosyl-tRNA(Tyr). ATP + L-Tyrosine + tRNA(Tyr) <=> AMP + Diphosphate + L-Tyrosyl-tRNA(Tyr) (R02918, EC 6.1.1.1). Catalysed by tyrosyl-tRNA synthetase: tyrS (ACOI2T_15535).
L-Asparaginyl-tRNA(Asn) => L-Aspartyl-tRNA(Asn). L-Asparaginyl-tRNA(Asn) + L-Glutamate + Orthophosphate + ADP <=> L-Aspartyl-tRNA(Asn) + L-Glutamine + ATP + H2O (R04212, EC 6.3.5.6). Catalysed by aspartyl-tRNA(Asn)/glutamyl-tRNA(Gln) amidotransferase subunit B: gatB (ACOI2T_23980).
Glutaminyl-tRNA => L-Glutamyl-tRNA(Gln). Glutaminyl-tRNA + L-Glutamate + Orthophosphate + ADP <=> L-Glutamyl-tRNA(Gln) + L-Glutamine + ATP + H2O (R03905, EC 6.3.5.7). Catalysed by aspartyl-tRNA(Asn)/glutamyl-tRNA(Gln) amidotransferase subunit B: gatB.
L-Lysine => L-Lysyl-tRNA. ATP + L-Lysine + tRNA(Lys) <=> AMP + Diphosphate + L-Lysyl-tRNA (R03658, EC 6.1.1.6). Catalysed by lysyl-tRNA synthetase, class II: lysS (ACOI2T_03420), lysX (ACOI2T_15275).
L-Methionyl-tRNA + 10-Formyltetrahydrofolate <=> Tetrahydrofolate + N-Formylmethionyl-tRNA (R03940, EC 2.1.2.9). Catalysed by methionyl-tRNA formyltransferase: fmt (ACOI2T_19745).
L-Serine => L-Seryl-tRNA(Ser). ATP + L-Serine + tRNA(Ser) <=> AMP + Diphosphate + L-Seryl-tRNA(Ser) (R03662, EC 6.1.1.11). Catalysed by seryl-tRNA synthetase: serS (ACOI2T_01445).
L-Tryptophan => L-Tryptophanyl-tRNA(Trp). ATP + L-Tryptophan + tRNA(Trp) <=> AMP + Diphosphate + L-Tryptophanyl-tRNA(Trp) (R03664, EC 6.1.1.2). Catalysed by tryptophanyl-tRNA synthetase: trpS (ACOI2T_27825).
L-Glutamate => L-Glutamyl-tRNA(Glu). tRNA(Glu) + L-Glutamate + ATP <=> L-Glutamyl-tRNA(Glu) + Diphosphate + AMP (R05578, EC 6.1.1.17). Catalysed by glutamyl-tRNA synthetase: gluQRS (ACOI2T_02130), gltX (ACOI2T_23850).
L-Serine => L-Seryl-tRNA(Sec). ATP + L-Serine + tRNA(Sec) <=> AMP + Diphosphate + L-Seryl-tRNA(Sec) (R08218, EC 6.1.1.11). Catalysed by seryl-tRNA synthetase: serS.

This pathway is Aminoacyl-tRNA biosynthesis - Mycolicibacterium wolinskyi str. Jessa 2025.
KEGG pathway mwj00970
Class: Genetic Information Processing > Translation
